Amino sugar and nucleotide sugar metabolism - Novosphingobium humi
KEGG pathway nhum00520
Organism: Novosphingobium humi (Prokaryotes > Bacteria > Alphaproteobacteria > Novosphingobium)
The steps and any description are KEGG's general ones. This genome's genes are matched to them by orthology.
Only part of this genome's gene assignments is listed here.
Class: Metabolism > Glycan biosynthesis and metabolism

UDP-MurNAc biosynthesis, Fru-6P => UDP-MurNAc (module M00995, complete in this genome)
(1) D-Fructose 6-phosphate => D-Glucosamine 6-phosphate. L-Glutamine + D-Fructose 6-phosphate <=> L-Glutamate + D-Glucosamine 6-phosphate (R00768, EC 2.6.1.16). Catalysed by glutamine---fructose-6-phosphate transaminase (isomerizing): glmS (PQ457_08455), PQ457_16265.
(2) D-Glucosamine 6-phosphate <=> alpha-D-Glucosamine 1-phosphate. alpha-D-Glucosamine 1-phosphate <=> D-Glucosamine 6-phosphate (R02060, EC 5.4.2.10). Catalysed by phosphoglucosamine mutase: glmM (PQ457_01730).
(3) alpha-D-Glucosamine 1-phosphate => N-Acetyl-alpha-D-glucosamine 1-phosphate. Acetyl-CoA + alpha-D-Glucosamine 1-phosphate <=> CoA + N-Acetyl-alpha-D-glucosamine 1-phosphate (R05332, EC 2.3.1.157). Catalysed by bifunctional UDP-N-acetylglucosamine pyrophosphorylase / glucosamine-1-phosphate N-acetyltransferase: glmU (PQ457_08460).
(4) N-Acetyl-alpha-D-glucosamine 1-phosphate => UDP-N-acetyl-alpha-D-glucosamine. UTP + N-Acetyl-alpha-D-glucosamine 1-phosphate <=> Diphosphate + UDP-N-acetyl-alpha-D-glucosamine (R00416, EC 2.7.7.23). Catalysed by bifunctional UDP-N-acetylglucosamine pyrophosphorylase / glucosamine-1-phosphate N-acetyltransferase: glmU.
(5) UDP-N-acetyl-alpha-D-glucosamine => UDP-N-acetyl-3-(1-carboxyvinyl)-D-glucosamine. Phosphoenolpyruvate + UDP-N-acetyl-alpha-D-glucosamine <=> UDP-N-acetyl-3-(1-carboxyvinyl)-D-glucosamine + Orthophosphate (R00660, EC 2.5.1.7). Catalysed by UDP-N-acetylglucosamine 1-carboxyvinyltransferase: murA (PQ457_15370).
(6) UDP-N-acetyl-3-(1-carboxyvinyl)-D-glucosamine => UDP-N-acetylmuramate. UDP-N-acetylmuramate + NAD+ <=> UDP-N-acetyl-3-(1-carboxyvinyl)-D-glucosamine + NADH + H+ (R03191, EC 1.3.1.98). Catalysed by UDP-N-acetylmuramate dehydrogenase: murB (PQ457_03540). Alternatively: UDP-N-acetylmuramate + NADP+ <=> UDP-N-acetyl-3-(1-carboxyvinyl)-D-glucosamine + NADPH + H+ (R03192, EC 1.3.1.98). Catalysed by UDP-N-acetylmuramate dehydrogenase: murB.

GDP-Man biosynthesis, Fru-6P => GDP-Man (module M01000, complete in this genome)
(1) D-Fructose 6-phosphate <=> D-Mannose 6-phosphate. D-Mannose 6-phosphate <=> D-Fructose 6-phosphate (R00772, EC 5.3.1.8). Catalysed by mannose-1-phosphate guanylyltransferase / mannose-6-phosphate isomerase: PQ457_04005.
(2) D-Mannose 6-phosphate <=> D-Mannose 1-phosphate (R01818, EC 5.4.2.8). Catalysed by phosphomannomutase: PQ457_01200, PQ457_05175.
(3) D-Mannose 1-phosphate <=> GDP-mannose. GTP + D-Mannose 1-phosphate <=> Diphosphate + GDP-mannose (R00885, EC 2.7.7.13). Catalysed by mannose-1-phosphate guanylyltransferase / mannose-6-phosphate isomerase: PQ457_04005.

UDP-GlcA/GalA biosynthesis, UDP-Glc => UDP-GlcA => UDP-GalA (module M00999, complete in this genome)
(1) UDP-glucose => UDP-glucuronate. UDP-glucose + H2O + 2 NAD+ <=> UDP-glucuronate + 2 NADH + 2 H+ (R00286, EC 1.1.1.22). Catalysed by UDPglucose 6-dehydrogenase: PQ457_14805.
(2) UDP-glucuronate <=> UDP-D-galacturonate (R01385, EC 5.1.3.6). Catalysed by UDP-glucuronate 4-epimerase: PQ457_01020.

UDP-Glc biosynthesis, Glc => UDP-Glc (module M00549, partly present)
(1) alpha-D-Glucose => alpha-D-Glucose 6-phosphate. Reaction R01786 or R02189.
(2) alpha-D-Glucose 6-phosphate <=> D-Glucose 1-phosphate. D-Glucose 1-phosphate <=> alpha-D-Glucose 6-phosphate (R00959, EC 5.4.2.2). Catalysed by phosphoglucomutase: PQ457_03375.
(3) D-Glucose 1-phosphate <=> UDP-glucose. UTP + D-Glucose 1-phosphate <=> Diphosphate + UDP-glucose (R00289, EC 2.7.7.9). Catalysed by UTP--glucose-1-phosphate uridylyltransferase: galU (PQ457_15375).

UDP-MurNAc biosynthesis, anhMurNAc => UDP-MurNAc (module M00996, partly present)
(1) 1,6-Anhydro-N-acetyl-beta-muramate => N-Acetylmuramic acid 6-phosphate. Reaction R12755.
(2) N-Acetylmuramic acid 6-phosphate => N-Acetylmuramate. Reaction R11785.
(3) N-Acetylmuramate => N-Acetylmuramic acid alpha-1-phosphate. N-Acetylmuramate + ATP <=> N-Acetylmuramic acid alpha-1-phosphate + ADP (R11024, EC 2.7.1.221). Catalysed by N-acetylmuramate 1-kinase: PQ457_12065.
(4) N-Acetylmuramic acid alpha-1-phosphate => UDP-N-acetylmuramate. N-Acetylmuramic acid alpha-1-phosphate + UTP <=> UDP-N-acetylmuramate + Diphosphate (R11025, EC 2.7.7.99). Catalysed by N-acetyl-alpha-D-muramate 1-phosphate uridylyltransferase: PQ457_12060.

Further reactions
  UDP-glucose <=> UDP-alpha-D-galactose (R00291, EC 5.1.3.2). Catalysed by UDP-glucose 4-epimerase: galE (PQ457_02370).
  UDP-N-acetyl-alpha-D-glucosamine <=> UDP-N-acetyl-D-mannosamine (R00420, EC 5.1.3.14). Catalysed by UDP-N-acetylglucosamine 2-epimerase (non-hydrolysing): wecB (PQ457_14590).
  N-Acetyl-D-glucosamine 6-phosphate => D-Glucosamine 6-phosphate. N-Acetyl-D-glucosamine 6-phosphate + H2O <=> D-Glucosamine 6-phosphate + Acetate (R02059, EC 3.5.1.25). Catalysed by N-acetylglucosamine-6-phosphate deacetylase: nagA (PQ457_16270).
  N-Acetyl-D-glucosamine => N-Acetyl-D-glucosamine 6-phosphate. Protein N(pi)-phospho-L-histidine + N-Acetyl-D-glucosamine <=> Protein histidine + N-Acetyl-D-glucosamine 6-phosphate (R05199, EC 2.7.1.193). Catalysed by N-acetylglucosamine PTS system EIICBA or EIICB component: nagE (PQ457_16280).
  N-Acetyl-D-glucosamine => N-Acetyl-alpha-D-glucosamine 1-phosphate. N-Acetyl-D-glucosamine + ATP <=> N-Acetyl-alpha-D-glucosamine 1-phosphate + ADP (R08968, EC 2.7.1.162, 2.7.1.-). Catalysed by N-acetylmuramate 1-kinase: PQ457_12065.
  Chitobiose => N-Acetyl-D-glucosamine. Chitobiose + H2O <=> 2 N-Acetyl-D-glucosamine (R00022, EC 3.2.1.52). Catalysed by beta-N-acetylhexosaminidase: nagZ (PQ457_02680).
  alpha-D-Glucose 6-phosphate <=> beta-D-Fructose 6-phosphate (R02740, EC 5.3.1.9). Catalysed by glucose-6-phosphate isomerase: pgi (PQ457_12175).
  alpha-D-Glucose 6-phosphate <=> D-Fructose 6-phosphate (R13199, EC 5.3.1.9). Catalysed by glucose-6-phosphate isomerase: pgi.
  D-Glucose 1-phosphate <=> ADP-glucose. ATP + D-Glucose 1-phosphate <=> Diphosphate + ADP-glucose (R00948, EC 2.7.7.27). Catalysed by glucose-1-phosphate adenylyltransferase: glgC (PQ457_03365).
  D-Glucose 1-phosphate <=> CDP-glucose. CTP + D-Glucose 1-phosphate <=> Diphosphate + CDP-glucose (R00956, EC 2.7.7.33). Catalysed by glucose-1-phosphate cytidylyltransferase: rfbF (PQ457_09210), rfbF (PQ457_20540).
  D-Glucose 1-phosphate => dTDP-glucose. dTTP + D-Glucose 1-phosphate <=> Diphosphate + dTDP-glucose (R02328, EC 2.7.7.24). Catalysed by glucose-1-phosphate thymidylyltransferase: rfbA (PQ457_15770).
  1,4-beta-D-Xylan => D-Xylose. D-Xylose + 1,4-beta-D-Xylan <=> 1,4-beta-D-Xylan + H2O (R01433, EC 3.2.1.37). Catalysed by xylan 1,4-beta-xylosidase: PQ457_00215, PQ457_17465.
  Arabinan => L-Arabinose. Arabinan + H2O <=> Arabinan + L-Arabinose (R01762, EC 3.2.1.55). Catalysed by alpha-L-arabinofuranosidase: PQ457_01990, PQ457_09845, PQ457_17370.
  D-Mannose => D-Mannose 6-phosphate. Protein N(pi)-phospho-L-histidine + D-Mannose <=> Protein histidine + D-Mannose 6-phosphate (R02630, EC 2.7.1.191). Catalysed by mannose PTS system EIIA component: PQ457_07130.
  D-Fructose => D-Fructose 6-phosphate. ATP + D-Fructose <=> ADP + D-Fructose 6-phosphate (R00760, EC 2.7.1.4). Catalysed by fructokinase: PQ457_09585, PQ457_17715.

Modules complete in this genome
  UDP-GlcNAc biosynthesis, prokaryotes, Fru-6P => UDP-GlcNAc (M00909)
  UDP-MurNAc biosynthesis, Fru-6P => UDP-MurNAc (M00995)
  UDP-GlcA/GalA biosynthesis, UDP-Glc => UDP-GlcA => UDP-GalA (M00999)
  GDP-Man biosynthesis, Fru-6P => GDP-Man (M01000)
